Ethanolamine degradation in Stutzerimonas nosocomialis

Class: Amine and polyamine degradation. Proteins placed by automatic annotation (unreviewed entries).

Member: ethanolamine ammonia-lyase (EC 4.3.1.7). Genes: eutB (DN820_06675, A0A5R9QGK0), eutC (DN820_06680, A0A5R9QH13)
  ethanolamine = acetaldehyde + NH4(+) [RHEA:15313]
